Tricarboxylic acid cycle in Oceaniradius stylonematis

Class: Carbohydrate metabolism. Proteins placed by automatic annotation (unreviewed entries).

Sub-pathway: isocitrate from oxaloacetate
Step 1 of 2: citrate synthase (unknown stereospecificity) (EC 2.3.3.16); citrate (Si)-synthase (EC 2.3.3.1). Genes: gltA (DEM25_002285, A0A3A8AFI8)
  oxaloacetate + acetyl-CoA + H2O = citrate + CoA + H(+) [RHEA:16845]
Step 2 of 2: aconitate hydratase (EC 4.2.1.3). Genes: acnA (DEM25_006320, A0A3A8AC25)
  citrate = D-threo-isocitrate [RHEA:10336]
Step 2 of 2: aconitate hydratase (EC 4.2.1.3); 2-methylisocitrate dehydratase (EC 4.2.1.99). Genes: acnA (DEM25_006435, A0A3A8AC44)
  citrate = D-threo-isocitrate [RHEA:10336]
  (2S,3R)-3-hydroxybutane-1,2,3-tricarboxylate = 2-methyl-cis-aconitate + H2O [RHEA:17941]

Sub-pathway: succinate from succinyl-CoA (ligase route)
Step 1 of 1: succinate--CoA ligase (ADP-forming) (EC 6.2.1.5); succinate--CoA ligase (GDP-forming) (EC 6.2.1.4). Genes: sucD (DEM25_007210, A0A3A8ANT2)
  succinate + ATP + CoA = succinyl-CoA + ADP + phosphate [RHEA:17661]
  GTP + succinate + CoA = succinyl-CoA + GDP + phosphate [RHEA:22120]
Step 1 of 1: succinate--CoA ligase (ADP-forming) (EC 6.2.1.5); succinate--CoA ligase (GDP-forming) (EC 6.2.1.4); malate--CoA ligase (EC 6.2.1.9). Genes: sucC (DEM25_007205, A0A3A8AB67)
  succinate + ATP + CoA = succinyl-CoA + ADP + phosphate [RHEA:17661]
  GTP + succinate + CoA = succinyl-CoA + GDP + phosphate [RHEA:22120]
  (S)-malate + ATP + CoA = (S)-malyl-CoA + ADP + phosphate [RHEA:26193]

Sub-pathway: fumarate from succinate (eukaryal route)
Step 1 of 1: succinate dehydrogenase (EC 1.3.5.1). Genes: DEM25_006040 (A0A3A8AAL8), DEM25_006050 (A0A3A8AL29)
  a quinone + succinate = fumarate + a quinol [RHEA:40523]

Sub-pathway: (S)-malate from fumarate
Step 1 of 1: fumarate hydratase (EC 4.2.1.2). Genes: fumC (DEM25_003915, A0A3A8ADC7)
  (S)-malate = fumarate + H2O [RHEA:12460]

Not placed at a step:
Other members. Genes: DEM25_012665 (A0A3A8A931), sdhD (DEM25_006035, A0A3A8ANU7)
